Heme biosynthesis in uncultured Candidatus Poseidoniales archaeon

Genome GCA_000246735.1 (Thermoplasmatota); 1 of 14 orthologous groups present.

- GlnS, Glutamyl-tRNA synthetase (COG0008; EC 6.1.1.17): MG2_1255 (EHR76843.1, 588 aa)
  tRNA(Glu) + L-glutamate + ATP = L-glutamyl-tRNA(Glu) + AMP + diphosphate
Not found in this genome: HemA (COG0373), HemL (COG0001), HemB (COG0113), HemC (COG0181), HemD (COG1587), HemE (COG0407), HemF (COG0408), HemN (COG0635), FldA (COG0716), HemY (COG1232), HemJ (COG1981), HemH (COG0276), CysG2 (COG1648)
